Phentermine Norepinephrine Reuptake transporter Satiety Action Pathway (SMP0126723, PW128327)

Organism: Homo sapiens
Category: Metabolite Pathway / Drug Action

Summary:
Phentermine is an amine anorectic agent used in weight reduction in cases of exogenous obesity as an adjunct or alone. It is chemically related to amphetamine. It is thought that the primary way phentermine works is by inducing a reduction in appetite, potentially through the elevation of leptin levels. However, it's believed that there are likely additional mechanisms to help reduce the weight. This molecule also acts by releasing more noradrenaline from the presynaptic vesicles situated in the lateral hypothalamus. This elevation in this hormone's concentration within the synaptic cleft triggers the activation of beta2-adrenergic receptors. This drug also impacts dopamine levels, along with its consequential influence on serotonin. These combined effects lead to a continuous fight-or-flight response within the body, diminishing hunger signals. Phentermine inhibits the sodium-dependent noradrenaline transporter, the sodium-dependent serotonin transporter, and the sodium-dependent dopamine transporter. This drug is administered as an oral capsule.

Reactions among these elements:
1. Hydrogen peroxide + Hydrogen Ion + 2 Ascorbic acid => Dehydroascorbic acid + Ascorbic acid + 2 Water
2. L-Tyrosine => L-Dopa; enzyme: Tyrosine 3-monooxygenase (TH)
3. L-Dopa => Dopamine + Carbon dioxide; enzyme: Aromatic-L-amino-acid decarboxylase (DDC)
4. Dopamine + Ascorbic acid + Oxygen => Norepinephrine + Dehydroascorbic acid + Water; enzyme: Dopamine beta-hydroxylase (DBH)
5. Norepinephrine + Water + Oxygen => 3,4-Dihydroxymandelaldehyde + Ammonia + Hydrogen peroxide; enzyme: Amine oxidase [flavin-containing] A (MAOA)
6. 3,4-Dihydroxymandelaldehyde + NAD + Water => 3,4-Dihydroxymandelic acid + NADH + Hydrogen Ion; enzyme: Aldehyde dehydrogenase, dimeric NADP-preferring (ALDH3A1)
7. S-Adenosylmethionine + 3,4-Dihydroxymandelic acid <=> S-Adenosylhomocysteine + Vanillylmandelic acid; enzyme: Catechol O-methyltransferase

Proteins:
Alpha-1A adrenergic receptor (ADRA1A, P35348); Beta-1 adrenergic receptor (ADRB1, P08588); Beta-2 adrenergic receptor (ADRB2, P07550); Sodium-dependent noradrenaline transporter (SLC6A2, P23975); Synaptic vesicular amine transporter (SLC18A2, Q05940); Aromatic-L-amino-acid decarboxylase (DDC, P20711); Dopamine beta-hydroxylase (DBH, P09172); Amine oxidase [flavin-containing] A (MAOA, P21397); Tyrosine 3-monooxygenase (TH, P07101); Aldehyde dehydrogenase, dimeric NADP-preferring (ALDH3A1, P30838); Catechol O-methyltransferase (COMT, P21964)

Compounds and other labels in the diagram:
3,4-Dihydroxymandelaldehyde; 3,4-Dihydroxymandelic acid; Ammonia; Ascorbic acid; Carbon dioxide; Copper; Dehydroascorbic acid; Dihydrobiopterin; Dopamine; FAD; Hydrogen Ion; Hydrogen peroxide; L-Dopa; L-Tyrosine; Magnesium; NAD; NADH; Norepinephrine; Oxygen; Phentermine; Pyridoxal 5'-phosphate; Pyrroloquinoline quinone; S-Adenosylhomocysteine; S-Adenosylmethionine; Tetrahydrobiopterin; Vanillylmandelic acid; Water

References:
PMID 2590185, PMID 1612608, PMID 1540578, PMID 10490716, PMID 15164053, PMID 3443096, PMID 3418353, PMID 3387449, PMID 1886775, PMID 2887169, PMID 2882428, PMID 2888085, PMID 1737758, PMID 8493892